A KEGG organism pathway
Organism: Listeria innocua (serotype 6a) (Prokaryotes > Bacteria > Bacilli > Listeria)
Derived from the reference map by orthology, which does not show that the pathway is active here.

Genes
- lin2123: similar to alpha-mannosidase [K01191; EC 3.2.1.24]
- lin2122: similar to putative sugar hydrolases [K01191; EC 3.2.1.24]

Name of this pathway: Other glycan degradation - Listeria innocua (serotype 6a)
KEGG pathway lin00511
Class: Metabolism > Glycan biosynthesis and metabolism
